Organism: Zea mays CML69
Source: MaizeGDB_E2P2_CML69 E2P2 pathway table (computationally predicted pathway/genome database)

Reaction steps:
1. trans-caffeate + coenzyme A + ATP => (E)-caffeoyl-CoA + AMP + diphosphate (EC 6.2.1.12)
   enzyme: 4-coumarate--CoA ligase, encoded by Zm00020ab002470, Zm00020ab004500, Zm00020ab041190, Zm00020ab041240, Zm00020ab180210, Zm00020ab190200, Zm00020ab236760, Zm00020ab302820, Zm00020ab387170, Zm00020ab394840, Zm00020ab409510
2. (E)-caffeoyl-CoA + L-quinate <=> chlorogenate + coenzyme A (EC 2.3.1)
   no enzyme is linked to this step in the database
3. D-glucarate + chlorogenate => 2-O-caffeoylglucarate + L-quinate (EC 2.3.1.98)
   enzyme: chlorogenate--glucarate O-hydroxycinnamoyltransferase, encoded by Zm00020ab113690, Zm00020ab228950, Zm00020ab249840

Genes (14): Zm00020ab002470, Zm00020ab004500, Zm00020ab041190, Zm00020ab041240, Zm00020ab180210, Zm00020ab190200, Zm00020ab236760, Zm00020ab302820, Zm00020ab387170, Zm00020ab394840, Zm00020ab409510, Zm00020ab113690, Zm00020ab228950, Zm00020ab249840

The pathway described above is: caffeoylglucarate biosynthesis

Identifier: PWY-6673
Pathway class: Phenylpropanoid Derivative Biosynthesis
Linked pathways: trans-caffeate -> phenylpropanoid biosynthesis, initial reactions
Evidence in the reference record: computational

Summary (from the reference record of this pathway):
In Solanum lycopersicum cotyledons, the major intermediates of phenylpropanoid metabolism are chlorogenic acid and 2-O-caffeoylglucarate. In quantitative analysis these two compounds appear to be in a precursor-product relation. Protein extracts of tomato cotyledons were able to catalyze the formation of caffeoylglucaric acid when chlorogenic acid was supplied as the acyl donor [PMID 16665274]. Glucaric acid is the oxidation product of glucose and 2-O-caffeoylglucarate is the acylated product. The biosynthesis of the hydrocinnamic acid esters has for long been thought be similar to the caffeic acid ester, the chlorogenic acid. Alternate routes of enzymic synthesis are being pursued such as the possibility of chlorogenic acid acting as an acyl donor molecule for caffeoyltransferases [PMID 16667263]. Leaves of Solanum lycopersicum plants accumulate caffeate esters with quinate, glucarate and galactarate. These esters are formed by the action of three enzymes; caffeate CoA ligase, caffeoyl-CoA quinate caffeoyltransferase and chlorogenate-glucarate caffeoyltransferase as shown in the above pathway [PMID 20880851].
